Ascorbate and aldarate metabolism in Bacteroides stercorirosoris (metagenomic species pangenome msp_1737)
Subsystem of Gut microbiome atlas model msp_1737, a genome-scale metabolic model of Bacteroides stercorirosoris (metagenomic species pangenome msp_1737). It holds 6 reactions.
The model file names no subsystems; reactions are grouped by the subsystem or pathway that their identifiers have in BiGG, VMH, KEGG or MetaCyc, so a group may be only a fragment of its pathway.

1. GDPmannose 3,5-epimerase (rxn00643), EC 5.1.3.18
   GDP-mannose <-> GDP-L-galactose  (cytosol)

2. rxn07488, EC 5.1.3.-
   GDP-L-gulose <-> GDP-L-galactose  (cytosol)

3. D-Glucuronolactone:NAD+ oxidoreductase (rxn02122), EC 1.2.1.3
   2 H2O + NAD + Glucurone -> NADH + 3 H+ + D-Glucarate  (cytosol)

4. rxn07487, EC 5.1.3.18
   GDP-mannose <-> GDP-L-gulose  (cytosol)

5. rxn07489, EC 3.1.3.-
   H2O + L-Galactose 1-phosphate -> Phosphate + H+ + L-Galactose  (cytosol)

6. rxn07490, EC 1.1.1.122
   NAD + L-Galactose <-> NADH + H+ + L-Galactono-1,4-lactone  (cytosol)